Polypeptide chain elongation in Yimella lutea

Class: Protein biosynthesis. Proteins placed by automatic annotation (unreviewed entries).

Other members. Genes: efp (FB459_2543, A0A542EI68)
